Organism: Protaetiibacter intestinalis. Proteins placed by automatic annotation (unreviewed entries).

Sub-pathway: UMP from uracil
Step 1 of 1: uracil phosphoribosyltransferase (EC 2.4.2.9). Genes: upp (D7I47_07290, A0A387B6V7)
  UMP + diphosphate = 5-phospho-alpha-D-ribose 1-diphosphate + uracil [RHEA:13017]

Pathway: UMP biosynthesis via salvage pathway (pyrimidine metabolism) in Protaetiibacter intestinalis.
